Organism: Arcticibacter tournemirensis. Proteins placed by automatic annotation (unreviewed entries).

Sub-pathway: FAD from FMN
Step 1 of 1: FAD synthase (EC 2.7.7.2); riboflavin kinase (EC 2.7.1.26). Genes: F1649_13060 (A0A5M9H554)
  FMN + ATP + H(+) = FAD + diphosphate [RHEA:17237]
  riboflavin + ATP = FMN + ADP + H(+) [RHEA:14357]

Pathway: FAD biosynthesis (cofactor biosynthesis) in Arcticibacter tournemirensis.
